Organism: Xiphophorus maculatus. Proteins placed by automatic annotation (unreviewed entries).

Sub-pathway: (S)-lactate from pyruvate
Step 1 of 1: L-lactate dehydrogenase (EC 1.1.1.27). Genes: ENSXMAG00000001294.2 (M3ZGF0), ENSXMAG00000016966.2 (M4ARB0), ENSXMAG00000022304.1 (A0A3B5QPI7)
  (S)-lactate + NAD(+) = pyruvate + NADH + H(+) [RHEA:23444]

Pathway: pyruvate fermentation to lactate (fermentation) in Xiphophorus maculatus.
